7-cyano-7-deazaguanine biosynthesis in Vibrio nigripulchritudo

Class: Purine metabolism. Proteins placed by automatic annotation (unreviewed entries).

Member: 6-carboxytetrahydropterin synthase (EC 4.1.2.50). Genes: VIBNI_A1958 (U4KCB3)
  7,8-dihydroneopterin 3'-triphosphate + H2O = 6-carboxy-5,6,7,8-tetrahydropterin + triphosphate + acetaldehyde + 2 H(+) [RHEA:27966]
Member: 7-carboxy-7-deazaguanine synthase (EC 4.3.99.3). Genes: queE (VIBNI_A1826, U4K5Q4)
  6-carboxy-5,6,7,8-tetrahydropterin + H(+) = 7-carboxy-7-carbaguanine + NH4(+) [RHEA:27974]
Member: 7-cyano-7-deazaguanine synthase (EC 6.3.4.20). Genes: queC (VIBNI_A1825, U4JY90)
  7-carboxy-7-carbaguanine + NH4(+) + 2 ATP = 7-cyano-7-carbaguanine + 2 AMP + 2 diphosphate + 2 H(+) [RHEA:27982]
